MapMan bin: RNA processing > pre-RNA splicing > spliceosome-associated non-snRNP factor activities
Species: Oryza sativa Japonica Group
Database: MapMan bin assignment (MapMan store resource 541)
Identifier: 16.1.4
Parent bin: RNA processing > pre-RNA splicing
Child terms with annotated genes: RNA processing > pre-RNA splicing > spliceosome-associated non-snRNP factor activities > splicing factor (SR30/34) (4); RNA processing > pre-RNA splicing > spliceosome-associated non-snRNP factor activities > splicing factor (SLU7) (1); RNA processing > pre-RNA splicing > spliceosome-associated non-snRNP factor activities > splicing factor (PRP38) (1); RNA processing > pre-RNA splicing > spliceosome-associated non-snRNP factor activities > SMU splicing factor complex (3); RNA processing > pre-RNA splicing > spliceosome-associated non-snRNP factor activities > RNA chaperone (RZ1) (2); RNA processing > pre-RNA splicing > spliceosome-associated non-snRNP factor activities > splicing factor (SCL28/30/33) (6); RNA processing > pre-RNA splicing > spliceosome-associated non-snRNP factor activities > splicing factor (SR45a) (3); RNA processing > pre-RNA splicing > spliceosome-associated non-snRNP factor activities > splicing factor (RS31/40/41) (2); RNA processing > pre-RNA splicing > spliceosome-associated non-snRNP factor activities > splicing factor (RSZ21/22) (3); RNA processing > pre-RNA splicing > spliceosome-associated non-snRNP factor activities > splicing factor (RSZ32/33) (4); RNA processing > pre-RNA splicing > spliceosome-associated non-snRNP factor activities > splicing factor (NSR) (5); RNA processing > pre-RNA splicing > spliceosome-associated non-snRNP factor activities > splicing factor (PTB) (3); RNA processing > pre-RNA splicing > spliceosome-associated non-snRNP factor activities > regulatory kinase (PRP4K) (2)

RNA processing > pre-RNA splicing > spliceosome-associated non-snRNP factor activities > splicing factor (SR30/34) (4):
LOC4332806, LOC_Os01g21420, LOC4344256, LOC4338552

RNA processing > pre-RNA splicing > spliceosome-associated non-snRNP factor activities > splicing factor (SLU7) (1):
LOC4344572

RNA processing > pre-RNA splicing > spliceosome-associated non-snRNP factor activities > splicing factor (PRP38) (1):
LOC4346374

RNA processing > pre-RNA splicing > spliceosome-associated non-snRNP factor activities > SMU splicing factor complex (3):
LOC4326991, LOC4349762, LOC_Os12g04940

RNA processing > pre-RNA splicing > spliceosome-associated non-snRNP factor activities > RNA chaperone (RZ1) (2):
- LOC4342599 (glycine-rich RNA-binding protein RZ1C)
- LOC4333731 (glycine-rich RNA-binding protein RZ1C)

RNA processing > pre-RNA splicing > spliceosome-associated non-snRNP factor activities > splicing factor (SCL28/30/33) (6):
LOC107275752, LOC4328900, LOC4332903, LOC4344009, LOC4351215, LOC9268085

RNA processing > pre-RNA splicing > spliceosome-associated non-snRNP factor activities > splicing factor (SR45a) (3):
LOC4332350 LOC4342102 LOC4345455

RNA processing > pre-RNA splicing > spliceosome-associated non-snRNP factor activities > splicing factor (RS31/40/41) (2):
- LOC4334964 (serine/arginine-rich splicing factor RS31)
- LOC4328133 (serine/arginine-rich splicing factor RS41)

RNA processing > pre-RNA splicing > spliceosome-associated non-snRNP factor activities > splicing factor (RSZ21/22) (3):
LOC4329951, LOC4330968, LOC4340353

RNA processing > pre-RNA splicing > spliceosome-associated non-snRNP factor activities > splicing factor (RSZ32/33) (4):
LOC4324080 LOC4332476 LOC4337644 LOC4337897

RNA processing > pre-RNA splicing > spliceosome-associated non-snRNP factor activities > splicing factor (NSR) (5):
LOC4339977, LOC4346231, LOC4347640, LOC4347641, LOC9269917

RNA processing > pre-RNA splicing > spliceosome-associated non-snRNP factor activities > splicing factor (PTB) (3):
- LOC4326619 (polypyrimidine tract-binding protein homolog 1)
- LOC4332960 (polypyrimidine tract-binding protein homolog 1)
- LOC4345664 (polypyrimidine tract-binding protein homolog 1)

RNA processing > pre-RNA splicing > spliceosome-associated non-snRNP factor activities > regulatory kinase (PRP4K) (2):
LOC4352925 LOC112936008
